Cysteine and methionine metabolism in unclassified Clostridiales 5 (metagenomic species pangenome msp_0356)
Subsystem of Gut microbiome atlas model msp_0356, a genome-scale metabolic model of unclassified Clostridiales 5 (metagenomic species pangenome msp_0356). It holds 32 reactions.
The model file names no subsystems; reactions are grouped by the subsystem or pathway that their identifiers have in BiGG, VMH, KEGG or MetaCyc, so a group may be only a fragment of its pathway.

1. serine O-acetyltransferase, EC 2.3.1.30
   Acetyl-CoA + L-Serine -> CoA + O-Acetyl-L-serine  (cytosol)

2. O3-Acetyl-L-serine acetate-lyase (adding hydrogen sulfide), EC 2.5.1.47, 2.5.1.65, 4.2.99.8
   H2S + O-Acetyl-L-serine -> Acetate + H+ + L-Cysteine  (cytosol)

3. L-Cysteine L-homocysteine-lyase (deaminating), EC 4.1.99.1, 4.4.1.1, 4.4.1.8
   H2O + L-Cysteine -> NH3 + Pyruvate + H2S  (cytosol)

4. L-Cystine Lysteine-lyase (deaminating), EC 4.4.1.1, 4.4.1.8
   H2O + L-Cystine <-> NH3 + Pyruvate + Thiocysteine  (cytosol)

5. O-Acetyl-L-homoserine acetate-lyase (adding methanethiol), EC 2.5.1.49, 4.2.99.8, 4.2.99.10
   H2S + O-Acetyl-L-homoserine -> Acetate + H+ + Homocysteine  (cytosol)

6. S-Adenosyl-L-homocysteine hydrolase, EC 3.3.1.1
   Adenosine + Homocysteine -> H2O + S-Adenosyl-homocysteine  (cytosol)

7. S-Adenosyl-L-homocysteine homocysteinylribohydrolase, EC 3.2.2.9
   H2O + S-Adenosyl-homocysteine <-> Adenine + S-Ribosylhomocysteine  (cytosol)

8. Methylthioadenosine methylthioribohydrolase, EC 3.2.2.16, 3.2.2.9
   H2O + 5-Methylthioadenosine <-> Adenine + 5-Methylthio-D-ribose  (cytosol)

9. 5'-Methylthioadenosine:orthophosphate, EC 2.4.2.28
   Phosphate + H+ + 5-Methylthioadenosine <-> Adenine + methylthioribose-1-phosphate  (cytosol)

10. 5-Methylthio-5-deoxy-D-ribose-1-phosphate ketol-isomerase, EC 5.3.1.23
   methylthioribose-1-phosphate <-> methylthioribulose-1-phosphate  (cytosol)

11. S-Methyl-5-thio-D-ribulose-1-phosphate hydro-lyase, EC 4.2.1.109
   methylthioribulose-1-phosphate -> H2O + 2,3-diketo5-methylthio-1-phosphopentane  (cytosol)

12. 2,3-diketo-5-methylthiopentyl-1-phosphate enolase, EC 3.1.3.77
   2,3-diketo5-methylthio-1-phosphopentane <-> H+ + 2-Hydroxy-3-keto-5-methylthiopentenyl-1-phosphate  (cytosol)

13. 2-hydroxy-3-keto-5-methylthiopentenyl-1-phosphate phophatase, EC 3.1.3.77
   H2O + 2-Hydroxy-3-keto-5-methylthiopentenyl-1-phosphate -> Phosphate + H+ + 1,2-dihydroxy-3-keto-5-methylthiopentene  (cytosol)

14. 1,2-dihydroxy-5-(methylthio)pent-1-en-3-one:oxygen oxidoreductase, EC 1.13.11.54
   O2 + 1,2-dihydroxy-3-keto-5-methylthiopentene -> Formate + H+ + 4-methylthio 2-oxobutyrate  (cytosol)

15. 2-keto-4-methylthiobutyrate transamination, EC 2.6.1.5, 2.6.1.57
   L-Glutamate + 4-methylthio 2-oxobutyrate <-> 2-Oxoglutarate + L-Methionine  (cytosol)

16. L-Cysteine:2-oxoglutarate aminotransferase, EC 2.6.1.3, 2.6.1.1
   2-Oxoglutarate + L-Cysteine <-> L-Glutamate + Mercaptopyruvate  (cytosol)

17. L-Cysteate:2-oxoglutarate aminotransferase, EC 2.6.1.1
   2-Oxoglutarate + L-Cysteate <-> L-Glutamate + 3-Sulfopyruvate  (cytosol)

18. 3-Sulfino-L-alanine:2-oxoglutarate aminotransferase, EC 2.6.1.1
   L-Glutamate + 3-Sulfinopyruvate -> 2-Oxoglutarate + 3-Sulfinoalanine  (cytosol)

19. (R)-2-hydroxyacid:NAD+ oxidoreductase, EC 1.1.1.272
   NADH + H+ + 3-Sulfopyruvate -> NAD + (2R)-3-Sulfolactate  (cytosol)

20. 3-Mercaptolactate:NAD+ oxidoreductase, EC 1.1.1.27
   NADH + H+ + Mercaptopyruvate -> NAD + 3-Mercaptolactate  (cytosol)

21. ATP:L-methione S-adenosyltransferase, EC 2.5.1.6
   H2O + ATP + L-Methionine <-> Phosphate + PPi + S-Adenosyl-L-methionine  (cytosol)

22. S-Adenosyl-L-methionine carboxy-lyase, EC 4.1.1.50
   S-Adenosyl-L-methionine + H+ -> CO2 + S-Adenosylmethioninamine  (cytosol)

23. S-Adenosylmethioninamine:putrescine 3-aminopropyltransferase, EC 2.5.1.16
   Putrescine + S-Adenosylmethioninamine -> H+ + 5-Methylthioadenosine + Spermidine  (cytosol)

24. S-Adenosylmethioninamine:putrescine 3-aminopropyltransferase, EC 2.5.1.16, 2.5.1.22
   Spermidine + S-Adenosylmethioninamine -> H+ + 5-Methylthioadenosine + Spermine  (cytosol)

25. S-Adenosyl-L-methionine:DNA (cytosine-5-)-methyltransferase, EC 2.1.1.37
   S-Adenosyl-L-methionine + DNA cytosine -> S-Adenosyl-homocysteine + H+ + DNA 5-methylcytosine  (cytosol)

26. ATP:S5-methyl-5-thio-D-ribose 1-phosphotransferase, EC 2.7.1.100
   ATP + 5-Methylthio-D-ribose -> ADP + methylthioribose-1-phosphate  (cytosol)

27. 5-Methyltetrahydrofolate:L-homocysteine S-methyltransferase, EC 2.1.1.13, 2.1.1.14
   5-Methyltetrahydrofolate + Homocysteine -> L-Methionine + Tetrahydrofolate  (cytosol)

28. L-Serine hydro-lyase (deaminating), EC 4.3.1.17
   L-Serine <-> H2O + Dehydroalanine  (cytosol)

29. Acetyl-CoA:L-homoserine O-acetyltransferase, EC 2.3.1.31
   Acetyl-CoA + L-Homoserine -> CoA + O-Acetyl-L-homoserine  (cytosol)

30. O-Acetyl-L-homoserine acetate-lyase (adding methanethiol), EC 2.5.1.49
   H2S2O3 + O-Acetyl-L-homoserine + trdrd -> Acetate + Sulfite + Homocysteine + trdox  (cytosol)

31. Succinyl-CoA:L-homoserine O-succinyltransferase, EC 2.3.1.46
   Succinyl-CoA + L-Homoserine -> CoA + O-Succinyl-L-homoserine  (cytosol)

32. L-methionine:oxidized-thioredoxin S-oxidoreductase, EC 1.8.4.13, 1.8.4.14
   L-Methionine S-oxide + trdrd -> H2O + L-Methionine + trdox  (cytosol)